Organism: Oryza sativa ssp. indica
Source: MapMan bin assignment (PLAZA 5.0)

VRN/FIS/EMF core subcomplexes (7):
OsR498G0305793800.01, OsR498G0306639600.01, OsR498G0407596300.01, OsR498G0612092700.01, OsR498G0815135500.01, OsR498G0815136100.01, OsR498G0917046800.01

Associated protein factors (14):
OsR498G0612263300.01, OsR498G0815444300.01, OsR498G0713608800.01, OsR498G1221756600.01, OsR498G0101436500.01, OsR498G0101064300.01, OsR498G0509726000.01, OsR498G0202986600.01, OsR498G0204599600.01, OsR498G0100274900.01, OsR498G0204951900.01, OsR498G0101332700.01, OsR498G1222097800.01, OsR498G0409216800.01

MapMan bin: Chromatin organisation > post-translational histone modification > histone lysine methylation > class-I histone methyltransferase activities > PRC2 histone methylation complex
Identifier: 12.3.3.2.1
Parent bin: Chromatin organisation > post-translational histone modification > histone lysine methylation > class-I histone methyltransferase activities
Child terms with annotated genes: Chromatin organisation > post-translational histone modification > histone lysine methylation > class-I histone methyltransferase activities > PRC2 histone methylation complex > VRN/FIS/EMF core subcomplexes (7); Chromatin organisation > post-translational histone modification > histone lysine methylation > class-I histone methyltransferase activities > PRC2 histone methylation complex > associated protein factors (14)
